Chagas disease - Odobenus rosmarus divergens (Pacific walrus)
KEGG pathway oro05142
Organism: Odobenus rosmarus divergens (Pacific walrus) (Eukaryotes > Animals > Mammals > Carnivora)
Genes are placed on KEGG's reference pathway by orthology. The organism may not use every step.
Class: Human Diseases > Infectious disease: parasitic

## Interactions and regulation (reference wiring, genes placed by orthology)
- Key: -> activation, -| inhibition, => induced expression, =| repressed expression, --- binding, -+- dissociation, ..> indirect effect, -/- lost interaction, ... state change.
- TLR4 -> TICAM1 (indirect effect)
- TICAM1 => IFNB1; CCL5; CCL2 (indirect effect)
- IFNG -> IFNGR1
- IFNGR1 -> NOS2 (indirect effect)
- TNF -> TNFRSF1A
- TNFRSF1A -> NOS2 (indirect effect)
- the complex of TLR6 + TLR2/101367407 [TLR2] -> MYD88
- MYD88 -> IRAK1/IRAK4
- MYD88 -> NOS2 (indirect effect)
- IRAK1/IRAK4 -> TRAF6
- TRAF6 -> MAP2K4; IKBKG/CHUK/IKBKB (indirect effect)
- TRAF6 -> MAPK1/MAPK3; MAPK13 group (MAPK13, MAPK14, MAPK11, MAPK12) (phosphorylation, indirect effect)
- MAP2K4 -> MAPK10/MAPK8/MAPK9 (phosphorylation)
- MAPK10/MAPK8/MAPK9 -> FOS/JUN (phosphorylation)
- FOS/JUN => IFNB1; CCL5; CCL2; TNF; IL12A/IL12B; IL6; CXCL8; 101370944 [CCL3] group (101370944 [CCL3], 101371244 [CCL3], 101371529 [CCL3], 105758121 [CCL3])
- MAPK13 group -> FOS/JUN
- MAPK13 group -> PPP2R1B group (PPP2R1B, PPP2R1A, PPP2R2D, PPP2R2C, PPP2R2A, PPP2R2B, PPP2CB, PPP2CA) (indirect effect)
- PPP2R1B group -| IRAK1/IRAK4 (dephosphorylation)
- MAPK1/MAPK3 -> FOS/JUN
- IKBKG/CHUK/IKBKB phosphorylates NFKBIA
- NFKBIA -+- NFKB1/RELA
- NFKB1/RELA -> PPP2R1B group
- NFKB1/RELA => IL1B
- 101370160 [TLR9] -> MYD88
- CALR -| C1QA/C1QB/C1QC
- IL10 -| NOS2 (indirect effect)
- TGFB1/TGFB2/TGFB3 -| NOS2 (indirect effect)
- 101377413 [ACE]/101382544 [ACE] -| KNG1
- KNG1 -> BDKRB2
- BDKRB2 -> GNAQ group (GNAQ, GNA11, GNA14, GNA15)
- GNAQ group -> PLCB3 group (PLCB3, PLCB2, PLCB4, PLCB1) (indirect effect)
- GNAI3 group (GNAI3, GNAI2, GNAI1, GNAO1) -> PLCB3 group (indirect effect)
- GNAS/GNAL/105757053 [GNAS] -> ADCY1 (indirect effect)
- PIK3R1 group (PIK3R1, PIK3R2, PIK3R3, PIK3CA, PIK3CB, PIK3CD) -> AKT2/AKT3/AKT1 via Phosphatidylinositol-3,4,5-trisphosphate
- FASLG -> FAS
- FAS -> FADD
- FADD -> CASP8
- FADD --- CFLAR
- CFLAR -| CASP8
- TNFRSF1A -> FADD (indirect effect)
- the complex of TGFBR1 + TGFBR2 -> SMAD2 (phosphorylation)
- SMAD2 => SERPINE1
- FAS -> CASP8 (indirect effect)
- CASP8 -> NFKBIA (indirect effect)
- NFKB1/RELA => IL2
- CD3D group (CD3D, CD3E, CD3G, CD247) -> CASP8 (indirect effect)

## Genes
- PIK3CA (101370689): phosphatidylinositol 4,5-bisphosphate 3-kinase catalytic subunit alpha isoform [K00922; EC 2.7.1.153]
- PIK3CB (101385241): phosphatidylinositol 4,5-bisphosphate 3-kinase catalytic subunit beta isoform isoform X1 [K00922; EC 2.7.1.153]
- PIK3CD (101385267): phosphatidylinositol 4,5-bisphosphate 3-kinase catalytic subunit delta isoform [K00922; EC 2.7.1.153]
- 101377413: angiotensin-converting enzyme isoform X1 [K01283; EC 3.4.15.1]
- 101382544: angiotensin-converting enzyme-like [K01283; EC 3.4.15.1]
- FADD (101385048): FAS-associated death domain protein [K02373]
- NFKB1 (101371488): nuclear factor NF-kappa-B p105 subunit isoform X1 [K02580]
- PIK3R1 (101370100): phosphatidylinositol 3-kinase regulatory subunit alpha isoform X1 [K02649]
- PIK3R2 (101371800): phosphatidylinositol 3-kinase regulatory subunit beta [K02649]
- PIK3R3 (101374787): phosphatidylinositol 3-kinase regulatory subunit gamma [K02649]
- TNF (101368209): tumor necrosis factor [K03156]
- TNFRSF1A (101386839): tumor necrosis factor receptor superfamily member 1A [K03158]
- TRAF6 (101362953): TNF receptor-associated factor 6 [K03175; EC 2.3.2.27]
- PPP2R1B (101362885): serine/threonine-protein phosphatase 2A 65 kDa regulatory subunit A beta isoform isoform X2 [K03456]
- PPP2R1A (101385466): serine/threonine-protein phosphatase 2A 65 kDa regulatory subunit A alpha isoform isoform X2 [K03456]
- KNG1 (101375897): kininogen-1 isoform X1 [K03898]
- BDKRB2 (101383657): B2 bradykinin receptor [K03916]
- SERPINE1 (101382421): plasminogen activator inhibitor 1 [K03982]
- C1QA (101373207): complement C1q subcomponent subunit A [K03986]
- C1QB (101372635): complement C1q subcomponent subunit B [K03987]
- C1QC (101372926): complement C1q subcomponent subunit C [K03988]
- C3 (101385252): complement C3 [K03990]
- PPP2R2D (101368625): serine/threonine-protein phosphatase 2A 55 kDa regulatory subunit B delta isoform [K04354]
- PPP2R2C (101378544): protein phosphatase 2, regulatory subunit B, gamma [K04354]
- PPP2R2A (101382084): serine/threonine-protein phosphatase 2A 55 kDa regulatory subunit B alpha isoform isoform X1 [K04354]
- PPP2R2B (101383262): serine/threonine-protein phosphatase 2A 55 kDa regulatory subunit B beta isoform isoform X1 [K04354]
- MAPK1 (101372573): mitogen-activated protein kinase 1 isoform X1 [K04371; EC 2.7.11.24]
- MAPK3 (101382213): mitogen-activated protein kinase 3 isoform X1 [K04371; EC 2.7.11.24]
- FOS (101366773): proto-oncogene c-Fos isoform X1 [K04379]
- PPP2CB (101367482): serine/threonine-protein phosphatase 2A catalytic subunit beta isoform [K04382; EC 3.1.3.16]
- PPP2CA (101376533): serine/threonine-protein phosphatase 2A catalytic subunit alpha isoform [K04382; EC 3.1.3.16]
- TGFBR2 (101364575): TGF-beta receptor type-2 [K04388; EC 2.7.11.30]
- FASLG (101381319): tumor necrosis factor ligand superfamily member 6 isoform X1 [K04389]
- FAS (101369551): tumor necrosis factor receptor superfamily member 6 [K04390]
- CASP8 (101365855): caspase-8 isoform X1 [K04398; EC 3.4.22.61]
- MAP2K4 (101386473): dual specificity mitogen-activated protein kinase kinase 4 isoform X2 [K04430; EC 2.7.12.2]
- MAPK10 (101367488): mitogen-activated protein kinase 10 isoform X1 [K04440; EC 2.7.11.24]
- MAPK8 (101374143): mitogen-activated protein kinase 8 isoform X3 [K04440; EC 2.7.11.24]
- MAPK9 (101376185): mitogen-activated protein kinase 9 isoform X2 [K04440; EC 2.7.11.24]
- MAPK13 (101377143): mitogen-activated protein kinase 13 isoform X1 [K04441; EC 2.7.11.24]
- MAPK14 (101377430): mitogen-activated protein kinase 14 isoform X1 [K04441; EC 2.7.11.24]
- MAPK11 (101382259): mitogen-activated protein kinase 11 isoform X1 [K04441; EC 2.7.11.24]
- MAPK12 (101382558): mitogen-activated protein kinase 12 [K04441; EC 2.7.11.24]
- JUN (101368207): transcription factor AP-1 isoform X1 [K04448]
- AKT2 (101374757): RAC-beta serine/threonine-protein kinase isoform X1 [K04456; EC 2.7.11.1]
- AKT3 (101382320): RAC-gamma serine/threonine-protein kinase isoform X1 [K04456; EC 2.7.11.1]
- AKT1 (101383166): RAC-alpha serine/threonine-protein kinase isoform X1 [K04456; EC 2.7.11.1]
- CHUK (101364103): inhibitor of nuclear factor kappa-B kinase subunit alpha [K04467; EC 2.7.11.10]
- SMAD2 (101385419): mothers against decapentaplegic homolog 2 isoform X1 [K04500]
- IL1B (101383005): interleukin-1 beta [K04519]
- GNAO1 (101376297): guanine nucleotide-binding protein G(o) subunit alpha isoform X1 [K04534]
- GNAI3 (101367568): guanine nucleotide-binding protein G(k) subunit alpha [K04630]
- GNAI2 (101367936): guanine nucleotide-binding protein G(i) subunit alpha-2 isoform X1 [K04630]
- GNAI1 (101376186): guanine nucleotide-binding protein G(i) subunit alpha-1 isoform X1 [K04630]
- GNAS (101364060): guanine nucleotide-binding protein G(s) subunit alpha isoforms XLas isoform X1 [K04632]
- 105757053: neuroendocrine secretory protein 55 [K04632]
- GNAL (101380718): guanine nucleotide-binding protein G(olf) subunit alpha isoform X1 [K04633]
- GNAQ (101384596): guanine nucleotide-binding protein G(q) subunit alpha [K04634]
- GNA11 (101385358): guanine nucleotide-binding protein subunit alpha-11 [K04635]
- GNA14 (101385168): guanine nucleotide-binding protein subunit alpha-14 [K04636]
- GNA15 (101385055): guanine nucleotide-binding protein subunit alpha-15 [K04637]
- TGFBR1 (101379465): TGF-beta receptor type-1 isoform X2 [K04674; EC 2.7.11.30]
- IFNG (101382125): interferon gamma [K04687]
- CFLAR (101366831): CASP8 and FADD-like apoptosis regulator isoform X1 [K04724]
- MYD88 (101363951): myeloid differentiation primary response protein MyD88 isoform X1 [K04729]
- IRAK1 (101382179): interleukin-1 receptor-associated kinase 1 isoform X1 [K04730; EC 2.7.11.1]
- IRAK4 (101380365): interleukin-1 receptor-associated kinase 4 isoform X1 [K04733; EC 2.7.11.1]
- NFKBIA (101384149): NF-kappa-B inhibitor alpha [K04734]
- RELA (101381225): transcription factor p65 [K04735]
- IFNGR1 (101375882): interferon gamma receptor 1 [K05132]
- IL6 (101377851): interleukin-6 isoform X1 [K05405]
- IL12A (101367178): interleukin-12 subunit alpha [K05406]
- 101370944: C-C motif chemokine 3 [K05408]
- 101371244: C-C motif chemokine 3 [K05408]
- 101371529: C-C motif chemokine 3 [K05408]
- 105758121: C-C motif chemokine 3 [K05408]
- IFNB1 (101374900): interferon beta [K05415]
- IL12B (101372789): interleukin-12 subunit beta isoform X1 [K05425]
- IL2 (101386196): interleukin-2 [K05429]
- IL10 (101379900): interleukin-10 [K05443]
- TICAM1 (101371542): TIR domain-containing adapter molecule 1 isoform X2 [K05842]
- PLCB3 (101375710): 1-phosphatidylinositol 4,5-bisphosphate phosphodiesterase beta-3 isoform X1 [K05858; EC 3.1.4.11]
- PLCB2 (101379806): 1-phosphatidylinositol 4,5-bisphosphate phosphodiesterase beta-2 [K05858; EC 3.1.4.11]
- PLCB4 (101386162): 1-phosphatidylinositol 4,5-bisphosphate phosphodiesterase beta-4 isoform X2 [K05858; EC 3.1.4.11]
- PLCB1 (101386750): 1-phosphatidylinositol 4,5-bisphosphate phosphodiesterase beta-1 isoform X1 [K05858; EC 3.1.4.11]
- CD3D (101385969): T-cell surface glycoprotein CD3 delta chain [K06450]
- CD3E (101385667): T-cell surface glycoprotein CD3 epsilon chain [K06451]
- CD3G (101386261): T-cell surface glycoprotein CD3 gamma chain isoform X1 [K06452]
- CD247 (101383697): T-cell surface glycoprotein CD3 zeta chain [K06453]
- IKBKB (101375346): inhibitor of nuclear factor kappa-B kinase subunit beta isoform X1 [K07209; EC 2.7.11.10]
- IKBKG (101384959): NF-kappa-B essential modulator isoform X2 [K07210]
- ADCY1 (101379158): adenylate cyclase type 1 [K08041; EC 4.6.1.1]
- CALR (101374398): calreticulin [K08057]
- CXCL8 (101365039): interleukin-8 [K10030]
- TLR2 (101363280): toll-like receptor 2 [K10159]
- 101367407: uncharacterized protein LOC101367407 [K10159]
- TLR4 (101371071): toll-like receptor 4 [K10160]
- 101370160: toll-like receptor 9 isoform X2 [K10161]
- TLR6 (101367518): toll-like receptor 6 [K10169]
- CCL5 (101381338): LOW QUALITY PROTEIN: C-C motif chemokine 5 [K12499]
- NOS2 (101380967): nitric oxide synthase, inducible [K13241; EC 1.14.13.39]
- TGFB1 (101385166): transforming growth factor beta-1 [K13375]
- TGFB2 (101380860): transforming growth factor beta-2 isoform X1 [K13376]
- TGFB3 (101364584): transforming growth factor beta-3 [K13377]
- CCL2 (101377584): C-C motif chemokine 2 [K14624]
